Pathway: Apoptosis - multiple species - Bradysia coprophila
KEGG pathway bcoo04215
Organism: Bradysia coprophila (Eukaryotes > Animals > Insects > Diptera)
Projected from a reference pathway through KEGG orthologs, so not all of it need apply to this organism.
Class: Cellular Processes > Cell growth and death

[Interactions and regulation (reference wiring, genes placed by orthology)]
* HtrA2 inhibits Diap2/Det.
* Diap2/Det inhibits 119067220 [CASP7] group (119067220 [CASP7], 119069160 [CASP7], 119071902 [CASP7], 119073963 [CASP7], 119078540 [CASP7]).
* Septin4 inhibits Diap2/Det.
* 119073776 [CYC]/119076965 [CYC] activates Dark.
* 119074810 [CASP8] activates 119067220 [CASP7] group.
* wgn indirectly activates bsk.
* bsk indirectly activates Dark.
* Dark activates 119067037 [DRONC]/119072755 [DRONC]/119084446 [DRONC].
* 119067037 [DRONC]/119072755 [DRONC]/119084446 [DRONC] activates 119067220 [CASP7] group and 119069161 [DCP1].
* 119077191 [HID] inhibits Diap1/119074543 [BIRC7_8].
* Diap1/119074543 [BIRC7_8] inhibits 119067220 [CASP7] group and 119069161 [DCP1].
* Diap1/119074543 [BIRC7_8] inhibits 119067037 [DRONC]/119072755 [DRONC]/119084446 [DRONC] by ubiquitination.

[Genes]
* Dark (119066435): apoptotic protease-activating factor [K02084]
* Debcl (119072083): Bcl-2-related ovarian killer protein [K02561]
* 119067220: caspase-like [K04397; EC 3.4.22.60]
* 119069160: caspase-1-like [K04397; EC 3.4.22.60]
* 119071902: caspase-3-like [K04397; EC 3.4.22.60]
* 119073963: caspase-like [K04397; EC 3.4.22.60]
* 119078540: caspase-like [K04397; EC 3.4.22.60]
* 119074810: caspase-8-like isoform X1 [K04398; EC 3.4.22.61]
* bsk (119078838): stress-activated protein kinase JNK isoform X1 [K04440; EC 2.7.11.24]
* Atg6 (119067085): beclin-1-like protein isoform X1 [K08334]
* HtrA2 (119066862): serine protease HTRA2, mitochondrial [K08669; EC 3.4.21.108]
* Det (119075699): baculoviral IAP repeat-containing protein 5.2-B [K08731]
* 119073776: cytochrome c-like [K08738]
* 119076965: cytochrome c [K08738]
* Bruce (119070357): baculoviral IAP repeat-containing protein 6 isoform X1 [K10586; EC 2.3.2.23]
* Diap2 (119070662): death-associated inhibitor of apoptosis 2 [K16060]
* 119074543: death-associated inhibitor of apoptosis 1-like [K16061]
* Diap1 (119074593): death-associated inhibitor of apoptosis 1 [K16061]
* wgn (119069507): wengen [K16679]
* Septin4 (119067682): septin-2 isoform X1 [K16943]
* 119069161: caspase-1-like [K20008; EC 3.4.22.-]
* 119067037: caspase Dronc-like [K20009; EC 3.4.22.-]
* 119072755: caspase Dronc-like [K20009; EC 3.4.22.-]
* 119084446: caspase Dronc-like [K20009; EC 3.4.22.-]
* 119077191: cell death protein hid [K20016]
